Protein homeostasis > ubiquitin-proteasome system > ubiquitin-fold protein deconjugation > ubiquitin deconjugation > UBP deubiquitinase activities > deubiquitinase (UBP12-13)
Malus domestica, MapMan bin assignment (PLAZA 5.0)

Identifier: 19.2.3.1.1.5
Parent bin: Protein homeostasis > ubiquitin-proteasome system > ubiquitin-fold protein deconjugation > ubiquitin deconjugation > UBP deubiquitinase activities

Genes assigned to this bin (12):
MD02G1261100 MD03G1161100 MD07G1059900 MD11G1177100 MD11G1177200 MD12G1047900 MD12G1048500 MD12G1048600 MD12G1048700 MD12G1048800 MD14G1046300 MD15G1166900
